Oribacterium_sp._NK2B42_[OrispNK2B42_FD]-draft (thh32/MiMiC2): S-adenosyl-L-methionine salvage I
Organism: Oribacterium sp. NK2B42
6 reactions and 3 genes.

reaction | equation | compartment | EC | gene rule | PMID
S-Adenosyl-L-homocysteine homocysteinylribohydrolase | H2O + S-Adenosyl-homocysteine ⇌ Adenine + S-Ribosylhomocysteine | cytosol | 3.2.2.9 | scaffold00001_51913_52578 or scaffold00002_113769_114455 | -
Methylthioadenosine methylthioribohydrolase | H2O + 5-Methylthioadenosine ⇌ Adenine + 5-Methylthio-D-ribose | cytosol | 3.2.2.9, 3.2.2.16 | scaffold00001_51913_52578 or scaffold00002_113769_114455 | -
5'-deoxyadenosine nuclosidase | H2O + 5'-Deoxyadenosine ⇌ Adenine + 5'-deoxyribose | cytosol | 3.2.2.9 | scaffold00001_51913_52578 or scaffold00002_113769_114455 | -
5'-deoxyadenosine nuclosidase | H2O + 5'-Deoxyadenosine ⇌ Adenine + 5-Deoxy-D-ribose | cytosol | 3.2.2.9 | scaffold00001_51913_52578 or scaffold00002_113769_114455 | -
5-Methyltetrahydropteroyltri-L-glutamate:L-homocysteine S-methyltransferase | Homocysteine + 5-Methyltetrahydropteroyltri-L-glutamate → L-Methionine + Tetrahydropteroyltri-L-glutamate | cytosol | 2.1.1.14 | - | -
5-methyltetrahydropteroyltri-L-glutamate:L-selenohomocysteine Se-methyltransferase | 5-Methyltetrahydropteroyltri-L-glutamate + Selenohomocysteine ⇌ Tetrahydropteroyltri-L-glutamate + Selenomethionine | cytosol | 2.1.1.13 | scaffold00036_23692_25443 | -

Genes: scaffold00001_51913_52578, scaffold00002_113769_114455, scaffold00036_23692_25443